Organism: Salvia bowleyana
Source: MapMan bin assignment (PLAZA 5.0)

Genes assigned to this bin (1):
- SalBow6G4635

MapMan bin: Protein homeostasis > ubiquitin-proteasome system > 26S proteasome > 20S core particle > beta-type components > component beta type-1
Identifier: 19.2.5.1.2.1
Parent bin: Protein homeostasis > ubiquitin-proteasome system > 26S proteasome > 20S core particle > beta-type components
